C5-Branched dibasic acid metabolism - Shouchella lehensis
KEGG pathway ble00660
Organism: Shouchella lehensis (Prokaryotes > Bacteria > Bacilli > Shouchella)
Projected from a reference pathway through KEGG orthologs, so not all of it need apply to this organism.
Class: Metabolism > Carbohydrate metabolism

Isoleucine biosynthesis, pyruvate => 2-oxobutanoate (module M00535, partly present)
(1) Pyruvate => (R)-2-Methylmalate. Reaction R07399. No gene is listed for this step.
(2) (R)-2-Methylmalate <=> 2-Methylmaleate. (R)-2-Methylmalate <=> 2-Methylmaleate + H2O (R03896, EC 4.2.1.35). Catalysed by 3-isopropylmalate/(R)-2-methylmalate dehydratase large subunit: BleG1_2630; 3-isopropylmalate/(R)-2-methylmalate dehydratase small subunit: BleG1_2629.
(3) 2-Methylmaleate <=> D-erythro-3-Methylmalate. 2-Methylmaleate + H2O <=> D-erythro-3-Methylmalate (R03898, EC 4.2.1.35). Catalysed by 3-isopropylmalate/(R)-2-methylmalate dehydratase large subunit: BleG1_2630; 3-isopropylmalate/(R)-2-methylmalate dehydratase small subunit: BleG1_2629.
(4) D-erythro-3-Methylmalate <=> 2-Oxobutanoate. 2-Oxobutanoate + CO2 + NADH + H+ <=> D-erythro-3-Methylmalate + NAD+ (R00994, EC 1.1.1.85). Catalysed by 3-isopropylmalate dehydrogenase: BleG1_2631, BleG1_0889.

Further reactions
  Pyruvate => Parapyruvate. Parapyruvate <=> 2 Pyruvate (R00008, EC 4.1.3.17). Catalysed by 4-hydroxy-4-methyl-2-oxoglutarate aldolase: BleG1_0623.
  Pyruvate => (S)-2-Acetolactate. (S)-2-Acetolactate + CO2 <=> 2 Pyruvate (R00226, EC 2.2.1.6). Catalysed by acetolactate synthase I/II/III large subunit: BleG1_2635, BleG1_0769; acetolactate synthase I/III small subunit: BleG1_2634.
  Itaconate <=> Itaconyl-CoA. ATP + Itaconate + CoA <=> ADP + Orthophosphate + Itaconyl-CoA (R02404, EC 6.2.1.5). Catalysed by succinyl-CoA synthetase alpha subunit: BleG1_2267; succinyl-CoA synthetase beta subunit: BleG1_2268.
